External stimuli response > temperature > cold response > cold-responsive protein kinase (CRPK)
Chenopodium quinoa, MapMan bin assignment (PLAZA 5.0)

Identifier: 26.4.3.3
Parent bin: External stimuli response > temperature > cold response

Genes assigned to this bin (4):
- LOC110686510 (cold-responsive protein kinase 1-like)
- LOC110737753 (cold-responsive protein kinase 1-like)
- AUR62036104
- LOC110699866 (cold-responsive protein kinase 1-like)
